Fatty acid degradation - Pyrococcus sp. ST04
KEGG pathway pys00071
Organism: Pyrococcus sp. ST04 (Prokaryotes > Archaea > Methanobacteriota > Pyrococcus)
Projected from a reference pathway through KEGG orthologs, so not all of it need apply to this organism.
Class: Metabolism > Lipid metabolism

Reactions:
* 3-Oxohexanoyl-CoA <=> Butanoyl-CoA + Acetyl-CoA. Acetyl-CoA + Butanoyl-CoA <=> CoA + 3-Oxohexanoyl-CoA (R01177, EC 2.3.1.9). Catalysed by acetyl-CoA C-acetyltransferase: Py04_1084.
* Acetoacetyl-CoA <=> Acetyl-CoA. 2 Acetyl-CoA <=> CoA + Acetoacetyl-CoA (R00238, EC 2.3.1.9). Catalysed by acetyl-CoA C-acetyltransferase: Py04_1084.

Compounds on the reference map, across all species:
CoA; Acetyl-CoA; Aldehyde; Butanoyl-CoA; Palmitoyl-CoA; Fatty acid; Primary alcohol; Acyl-carrier protein; Hexadecanoic acid; Acetoacetyl-CoA; Reduced rubredoxin; Oxidized rubredoxin; Glutarate; Hexadecanal; Glutaryl-CoA; Long-chain fatty acid; 1-Hexadecanol; Crotonoyl-CoA; (S)-3-Hydroxybutanoyl-CoA; Alkane; Lauroyl-CoA; Octanoyl-CoA; Tetradecanoyl-CoA; L-Palmitoylcarnitine; 2-trans-Dodecenoyl-CoA; omega-Hydroxy fatty acid; (R)-3-Hydroxybutanoyl-CoA; alpha-Hydroxy fatty acid; (S)-3-Hydroxyhexadecanoyl-CoA; 3-Oxopalmitoyl-CoA; (S)-3-Hydroxytetradecanoyl-CoA; 3-Oxotetradecanoyl-CoA; (S)-3-Hydroxydodecanoyl-CoA; 3-Oxododecanoyl-CoA; (S)-Hydroxydecanoyl-CoA; 3-Oxodecanoyl-CoA; (S)-3-Hydroxyoctanoyl-CoA; 3-Oxooctanoyl-CoA; (S)-Hydroxyhexanoyl-CoA; 3-Oxohexanoyl-CoA; Hexanoyl-CoA; trans-Hex-2-enoyl-CoA; trans-Hexadec-2-enoyl-CoA; trans-Tetradec-2-enoyl-CoA; Decanoyl-CoA; trans-Dec-2-enoyl-CoA; trans-Oct-2-enoyl-CoA; trans,cis-Lauro-2,6-dienoyl-CoA; cis,cis-3,6-Dodecadienoyl-CoA; Long-chain acyl-[acyl-carrier protein]

Related pathways:
* Citrate cycle (TCA cycle); Fatty acid biosynthesis; Glycerolipid metabolism; Glyoxylate and dicarboxylate metabolism; Butanoate metabolism
